Type IVB secretion/DNA transfer system in Candidatus Trichorickettsia mobilis

Genome GCF_963422225.1 (Alphaproteobacteria); 1 of 7 orthologous groups present.

- DotG, Type IVB secretion/DNA transfer system protein DotG/IcmE, contains pentapeptide repeats (COG1357): R2I74_RS01220 (WP_316353287.1, 944 aa), R2I74_RS03875 (WP_316354070.1, 579 aa), R2I74_RS04230 (WP_316354131.1, 1280 aa), R2I74_RS05910 (WP_316354527.1, 1118 aa)
Not found in this genome: DotC (COG6034), DotD (COG6035), DotE (COG6036), DotF (COG6037), DotH (COG6038), DotN (COG6039)
